A KEGG organism pathway
Organism: Silvanigrella aquatica (Prokaryotes > Bacteria > Bdellovibrionota > Silvanigrella)
Derived from the reference map by orthology, which does not show that the pathway is active here.

## Reaction sequence 1 (genes listed for only part of it)
Step 1: L-Tyrosine <=> 3-(4-Hydroxyphenyl)pyruvate. L-Tyrosine + 2-Oxoglutarate <=> 3-(4-Hydroxyphenyl)pyruvate + L-Glutamate (R00734, EC 2.6.1.1). Catalysed by aspartate aminotransferase: AXG55_11010; aspartate aminotransferase: AXG55_09690.
Step 2: 3-(4-Hydroxyphenyl)pyruvate => Homogentisate. 3-(4-Hydroxyphenyl)pyruvate + Oxygen <=> Homogentisate + CO2 (R02521, EC 1.13.11.27). Catalysed by 4-hydroxyphenylpyruvate dioxygenase: AXG55_14360.
Step 3: Homogentisate => 4-Maleylacetoacetate. Homogentisate + Oxygen <=> 4-Maleylacetoacetate (R02519, EC 1.13.11.5). Catalysed by homogentisate 1,2-dioxygenase: AXG55_12960.
Step 4: 4-Maleylacetoacetate => 4-Fumarylacetoacetate. Reaction R03181. No gene is listed for this step.
Step 5: 4-Fumarylacetoacetate => Acetoacetate + Fumarate. Acetoacetate + Fumarate <=> 4-Fumarylacetoacetate + H2O (R01364, EC 3.7.1.2). Catalysed by fumarylacetoacetase: AXG55_12855.

## Further reactions
3,4-Dihydroxy-L-phenylalanine => Dopamine. 3,4-Dihydroxy-L-phenylalanine <=> Dopamine + CO2 (R02080, EC 4.1.1.28). Catalysed by aromatic-L-amino-acid/L-tryptophan decarboxylase: AXG55_04750.
L-Tyrosine => Tyramine. L-Tyrosine <=> Tyramine + CO2 (R00736, EC 4.1.1.28). Catalysed by aromatic-L-amino-acid/L-tryptophan decarboxylase: AXG55_04750.
3,4-Dihydroxyphenylethyleneglycol <=> 3,4-Dihydroxymandelaldehyde. 3,4-Dihydroxyphenylethyleneglycol + NAD+ <=> 3,4-Dihydroxymandelaldehyde + NADH + H+ (R04880, EC 1.1.1.1). Catalysed by S-(hydroxymethyl)glutathione dehydrogenase / alcohol dehydrogenase: AXG55_13490.

The pathway described above: Tyrosine metabolism - Silvanigrella aquatica
KEGG pathway saqi00350
Class: Metabolism > Amino acid metabolism
